DNA replication in Populus tomentosa

Class: Genetic information processing. Proteins placed by automatic annotation (unreviewed entries).

Member: ribonucleoside-diphosphate reductase (EC 1.17.4.1). Genes: RNR1 (Potri.007G076700, A0A385JI72)
  a 2'-deoxyribonucleoside 5'-diphosphate + [thioredoxin]-disulfide + H2O = a ribonucleoside 5'-diphosphate + [thioredoxin]-dithiol [RHEA:23252]
